7,8-dihydroneopterin triphosphate biosynthesis in Vibrio halioticoli NBRC 102217

Class: Cofactor biosynthesis. Proteins placed by automatic annotation (unreviewed entries).

Sub-pathway: 7,8-dihydroneopterin triphosphate from GTP
Step 1 of 1: GTP cyclohydrolase I (EC 3.5.4.16). Genes: folE (VHA01S_008_00150, V5F0H9)
  GTP + H2O = 7,8-dihydroneopterin 3'-triphosphate + formate + H(+) [RHEA:17473]
